Pyruvate oxidation in Paraphotobacterium marinum NSCS20N07D

Genome GCF_002216855.1 (Gammaproteobacteria); 6 of 10 orthologous groups present.

- AceF, Pyruvate/2-oxoglutarate dehydrogenase complex, dihydrolipoamide acyltransferase (E2) component (COG0508; EC 2.3.1.12): CF386_RS02010 (WP_089072818.1, 615 aa), CF386_RS05770 (WP_089073455.1, 403 aa)
- PorA, Pyruvate:ferredoxin oxidoreductase or related 2-oxoacid:ferredoxin oxidoreductase, alpha subunit (COG0674; EC 1.2.7.1): CF386_RS00990 (WP_225971705.1, 1179 aa)
- PorB, Pyruvate:ferredoxin oxidoreductase or related 2-oxoacid:ferredoxin oxidoreductase, beta subunit (COG1013; EC 1.2.7.1): CF386_RS00990 (WP_225971705.1, 1179 aa)
- PorG, Pyruvate:ferredoxin oxidoreductase or related 2-oxoacid:ferredoxin oxidoreductase, gamma subunit (COG1014; EC 1.2.7.1): CF386_RS00990 (WP_225971705.1, 1179 aa)
- AceE, Pyruvate dehydrogenase complex, dehydrogenase (E1) component (COG2609; EC 1.2.4.1): CF386_RS02015 (WP_089072819.1, 887 aa)
- PDC1, TPP-dependent 2-oxoacid decarboxylase, includes indolepyruvate decarboxylase (COG3961; EC 4.1.1.1): CF386_RS11695 (WP_089074611.1, 543 aa)
Not found in this genome: AcoB (COG0022), AcoA (COG1071), PorD (COG1144), PflD (COG1882)
